Aminoacyl-tRNA synthetases in Usitatibacter palustris Swamp67

Genome GCF_013003985.1 (Betaproteobacteria); 23 of 26 orthologous groups present.

- AlaS, Alanyl-tRNA synthetase (COG0013; EC 6.1.1.7): DSM104440_RS06910 (WP_171161296.1, 873 aa)
- AsnS, Aspartyl/asparaginyl-tRNA synthetase (COG0017; EC 6.1.1.22): DSM104440_RS13555 (WP_171163506.1, 466 aa)
- ArgS, Arginyl-tRNA synthetase (COG0018; EC 6.1.1.19): DSM104440_RS18945 (WP_171165460.1, 548 aa)
- AspS, Aspartyl-tRNA synthetase (COG0173; EC 6.1.1.12): DSM104440_RS15815 (WP_171164311.1, 596 aa)
- CysS, Cysteinyl-tRNA synthetase (COG0215; EC 6.1.1.16): DSM104440_RS07640 (WP_171161424.1, 457 aa)
- GatA, Asp-tRNAAsn/Glu-tRNAGln amidotransferase A subunit or related amidase (COG0154; EC 6.3.5.7): DSM104440_RS13355 (WP_171163431.1, 448 aa), DSM104440_RS18485 (WP_171165296.1, 495 aa)
- GatB, Asp-tRNAAsn/Glu-tRNAGln amidotransferase B subunit (COG0064): DSM104440_RS18480 (WP_171165294.1, 477 aa)
- GatC, Asp-tRNAAsn/Glu-tRNAGln amidotransferase C subunit (COG0721): DSM104440_RS18490 (WP_171165299.1, 94 aa)
- GlyS, Glycyl-tRNA synthetase beta subunit (COG0751; EC 6.1.1.14): DSM104440_RS02395 (WP_171160424.1, 704 aa)
- GlyQ, Glycyl-tRNA synthetase alpha subunit (COG0752; EC 6.1.1.14): DSM104440_RS02390 (WP_171160423.1, 292 aa)
- HisS, Histidyl-tRNA synthetase (COG0124; EC 6.1.1.21): DSM104440_RS12785 (WP_171163219.1, 418 aa)
- IleS, Isoleucyl-tRNA synthetase (COG0060; EC 6.1.1.5): DSM104440_RS16345 (WP_246212170.1, 914 aa)
- LeuS, Leucyl-tRNA synthetase (COG0495; EC 6.1.1.4): DSM104440_RS00850 (WP_171159869.1, 871 aa)
- LysU, Lysyl-tRNA synthetase (class II) (COG1190; EC 6.1.1.6): DSM104440_RS11615 (WP_171162777.1, 504 aa)
- MetG, Methionyl-tRNA synthetase (COG0143; EC 6.1.1.10): DSM104440_RS06685 (WP_171161258.1, 716 aa)
- PheS, Phenylalanyl-tRNA synthetase alpha subunit (COG0016; EC 6.1.1.20): DSM104440_RS11370 (WP_171162687.1, 334 aa)
- PheT, Phenylalanyl-tRNA synthetase beta subunit (COG0072; EC 6.1.1.20): DSM104440_RS11365 (WP_171162685.1, 785 aa)
- ProS, Prolyl-tRNA synthetase (COG0442; EC 6.1.1.15): DSM104440_RS14060 (WP_171163691.1, 573 aa)
- SerS, Seryl-tRNA synthetase (COG0172; EC 6.1.1.11): DSM104440_RS11775 (WP_171162838.1, 424 aa)
- TrpS, Tryptophanyl-tRNA synthetase (COG0180; EC 6.1.1.2): DSM104440_RS04605 (WP_171160892.1, 402 aa)
- TyrS, Tyrosyl-tRNA synthetase (COG0162; EC 6.1.1.1): DSM104440_RS02565 (WP_171160457.1, 401 aa)
- ThrS, Threonyl-tRNA synthetase (COG0441; EC 6.1.1.3): DSM104440_RS11390 (WP_171162694.1, 635 aa)
- ValS, Valyl-tRNA synthetase (COG0525; EC 6.1.1.9): DSM104440_RS07060 (WP_171161326.1, 921 aa)
Not found in this genome: GRS1 (COG0423), LysS (COG1384), SepRS (COG2024)
